# Cucsa.102530 targets

Organism: Cucumis sativus
Source: PlantRegMap
Method: promoter scan with the factor's binding motif, no further support

Genes with the motif in their promoter (786):
Cucsa.001290, Cucsa.007850, Cucsa.010740, Cucsa.011070, Cucsa.011400, Cucsa.011800, Cucsa.012980, Cucsa.013000, Cucsa.015950, Cucsa.016460, Cucsa.017950, Cucsa.018040, Cucsa.019340, Cucsa.020790, Cucsa.022910, Cucsa.023240, Cucsa.023710, Cucsa.024010, Cucsa.025330, Cucsa.026550, Cucsa.027490, Cucsa.029540, Cucsa.029920, Cucsa.031310, Cucsa.031590,
Cucsa.031730, Cucsa.032000, Cucsa.032310, Cucsa.032740, Cucsa.032800, Cucsa.033670, Cucsa.033700, Cucsa.033800, Cucsa.034500, Cucsa.035240, Cucsa.036130, Cucsa.037180, Cucsa.037600, Cucsa.040350, Cucsa.041280, Cucsa.042700, Cucsa.042760, Cucsa.043300, Cucsa.043400, Cucsa.043780, Cucsa.043800, Cucsa.044080, Cucsa.044490, Cucsa.044800, Cucsa.044900,
Cucsa.045170, Cucsa.045280, Cucsa.045740, Cucsa.045790, Cucsa.047440, Cucsa.047480, Cucsa.047530, Cucsa.047780, Cucsa.048530, Cucsa.048690, Cucsa.048850, Cucsa.049070, Cucsa.049930, Cucsa.050060, Cucsa.050070, Cucsa.051070, Cucsa.051080, Cucsa.051190, Cucsa.051680, Cucsa.054270, Cucsa.055920, Cucsa.056010, Cucsa.056060, Cucsa.056100, Cucsa.057830,
Cucsa.057850, Cucsa.058160, Cucsa.058510, Cucsa.058800, Cucsa.059050, Cucsa.059100, Cucsa.060860, Cucsa.062020, Cucsa.062060, Cucsa.062930, Cucsa.063200, Cucsa.063640, Cucsa.064420, Cucsa.065340, Cucsa.065540, Cucsa.065710, Cucsa.065780, Cucsa.065880, Cucsa.066070, Cucsa.066420, Cucsa.068420, Cucsa.069160, Cucsa.069410, Cucsa.072590, Cucsa.072740,
Cucsa.073010, Cucsa.073160, Cucsa.074490, Cucsa.074510, Cucsa.074610, Cucsa.075450, Cucsa.075520, Cucsa.075700, Cucsa.075840, Cucsa.076080, Cucsa.076120, Cucsa.076150, Cucsa.076160, Cucsa.076220, Cucsa.076370, Cucsa.076540, Cucsa.077010, Cucsa.077200, Cucsa.077500, Cucsa.077620, Cucsa.077910, Cucsa.077920, Cucsa.078110, Cucsa.078270, Cucsa.078400,
Cucsa.078590, Cucsa.078740, Cucsa.079160, Cucsa.079390, Cucsa.079480, Cucsa.082200, Cucsa.083840, Cucsa.084230, Cucsa.084440, Cucsa.084480, Cucsa.085500, Cucsa.085750, Cucsa.085830, Cucsa.085840, Cucsa.085920, Cucsa.086170, Cucsa.086350, Cucsa.088070, Cucsa.088330, Cucsa.088950, Cucsa.088960, Cucsa.089220, Cucsa.090000, Cucsa.090760, Cucsa.090880,
Cucsa.091870, Cucsa.092180, Cucsa.092190, Cucsa.092320, Cucsa.092360, Cucsa.093420, Cucsa.093670, Cucsa.093860, Cucsa.094860, Cucsa.095220, Cucsa.095470, Cucsa.095510, Cucsa.096010, Cucsa.096240, Cucsa.096390, Cucsa.096900, Cucsa.097040, Cucsa.097430, Cucsa.097440, Cucsa.097540, Cucsa.097770, Cucsa.097780, Cucsa.097880, Cucsa.098120, Cucsa.098810,
Cucsa.098880, Cucsa.100090, Cucsa.100450, Cucsa.101050, Cucsa.101080, Cucsa.101500, Cucsa.101510, Cucsa.101870, Cucsa.101900, Cucsa.102360, Cucsa.102400, Cucsa.102560, Cucsa.103200, Cucsa.103260, Cucsa.103350, Cucsa.103360, Cucsa.103460, Cucsa.103520, Cucsa.103550, Cucsa.103620, Cucsa.103930, Cucsa.104220, Cucsa.104250, Cucsa.104860, Cucsa.104900,
Cucsa.104910, Cucsa.104940, Cucsa.104970, Cucsa.105230, Cucsa.105320, Cucsa.105610, Cucsa.105960, Cucsa.106380, Cucsa.106630, Cucsa.106670, Cucsa.107850, Cucsa.108070, Cucsa.108080, Cucsa.108300, Cucsa.109670, Cucsa.109950, Cucsa.111110, Cucsa.111200, Cucsa.111440, Cucsa.112320, Cucsa.112680, Cucsa.112960, Cucsa.113110, Cucsa.113140, Cucsa.113280,
Cucsa.114230, Cucsa.114680, Cucsa.115560, Cucsa.115640, Cucsa.116340, Cucsa.116430, Cucsa.116750, Cucsa.116970, Cucsa.117230, Cucsa.117260, Cucsa.117270, Cucsa.117340, Cucsa.117350, Cucsa.117410, Cucsa.117790, Cucsa.118530, Cucsa.118970, Cucsa.119500, Cucsa.120150, Cucsa.120180, Cucsa.120310, Cucsa.120820, Cucsa.120940, Cucsa.121170, Cucsa.121420,
Cucsa.121430, Cucsa.122030, Cucsa.122050, Cucsa.122100, Cucsa.122110, Cucsa.122930, Cucsa.123060, Cucsa.123470, Cucsa.123680, Cucsa.124180, Cucsa.124680, Cucsa.125300, Cucsa.125330, Cucsa.125460, Cucsa.125530, Cucsa.126140, Cucsa.126300, Cucsa.127400, Cucsa.127850, Cucsa.127880, Cucsa.127980, Cucsa.128020, Cucsa.128330, Cucsa.129570, Cucsa.130460,
Cucsa.130630, Cucsa.132390, Cucsa.132440, Cucsa.134710, Cucsa.135360, Cucsa.135580, Cucsa.135800, Cucsa.136020, Cucsa.136100, Cucsa.136180, Cucsa.136210, Cucsa.136270, Cucsa.136520, Cucsa.136560, Cucsa.138400, Cucsa.138890, Cucsa.138920, Cucsa.139010, Cucsa.139020, Cucsa.139130, Cucsa.139250, Cucsa.139450, Cucsa.139470, Cucsa.139490, Cucsa.139500,
Cucsa.140610, Cucsa.142100, Cucsa.142180, Cucsa.142200, Cucsa.142410, Cucsa.142500, Cucsa.142680, Cucsa.142910, Cucsa.143260, Cucsa.143360, Cucsa.143770, Cucsa.143890, Cucsa.144270, Cucsa.144310, Cucsa.146960, Cucsa.147640, Cucsa.147810, Cucsa.148040, Cucsa.149820, Cucsa.150150, Cucsa.150220, Cucsa.151800, Cucsa.152900, Cucsa.152970, Cucsa.153040,
Cucsa.155940, Cucsa.157390, Cucsa.158000, Cucsa.158610, Cucsa.159040, Cucsa.160490, Cucsa.160600, Cucsa.161140, Cucsa.161180, Cucsa.161320, Cucsa.161410, Cucsa.161470, Cucsa.161870, Cucsa.162200, Cucsa.162530, Cucsa.162690, Cucsa.162740, Cucsa.164840, Cucsa.164910, Cucsa.165160, Cucsa.165610, Cucsa.165620, Cucsa.166340, Cucsa.166370, Cucsa.166950,
Cucsa.166970, Cucsa.170770, Cucsa.172090, Cucsa.172160, Cucsa.174070, Cucsa.174510, Cucsa.174610, Cucsa.174760, Cucsa.175260, Cucsa.175540, Cucsa.175690, Cucsa.175880, Cucsa.176780, Cucsa.176820, Cucsa.176970, Cucsa.177640, Cucsa.179820, Cucsa.179950, Cucsa.180530, Cucsa.182120, Cucsa.182650, Cucsa.184740, Cucsa.185210, Cucsa.185550, Cucsa.185560,
Cucsa.185600, Cucsa.185800, Cucsa.187010, Cucsa.187440, Cucsa.187460, Cucsa.188130, Cucsa.188160, Cucsa.188640, Cucsa.191410, Cucsa.191660, Cucsa.192310, Cucsa.192350, Cucsa.192710, Cucsa.194220, Cucsa.194320, Cucsa.194380, Cucsa.195710, Cucsa.195760, Cucsa.196290, Cucsa.196540, Cucsa.196950, Cucsa.196970, Cucsa.197320, Cucsa.197340, Cucsa.197390,
Cucsa.197630, Cucsa.197780, Cucsa.197930, Cucsa.198100, Cucsa.198360, Cucsa.198530, Cucsa.198650, Cucsa.198760, Cucsa.199120, Cucsa.200320, Cucsa.200380, Cucsa.201480, Cucsa.202260, Cucsa.202450, Cucsa.205140, Cucsa.205300, Cucsa.205320, Cucsa.205500, Cucsa.205520, Cucsa.205580, Cucsa.205590, Cucsa.205610, Cucsa.205620, Cucsa.205680, Cucsa.207240,
Cucsa.207400, Cucsa.212250, Cucsa.212260, Cucsa.212410, Cucsa.212790, Cucsa.212880, Cucsa.212940, Cucsa.213110, Cucsa.213550, Cucsa.215290, Cucsa.217830, Cucsa.217870, Cucsa.218390, Cucsa.218540, Cucsa.218760, Cucsa.219490, Cucsa.219880, Cucsa.220010, Cucsa.228100, Cucsa.228140, Cucsa.228150, Cucsa.232210, Cucsa.232220, Cucsa.232300, Cucsa.232310,
Cucsa.232390, Cucsa.232940, Cucsa.233360, Cucsa.234070, Cucsa.234300, Cucsa.235820, Cucsa.236420, Cucsa.237170, Cucsa.237570, Cucsa.237650, Cucsa.237980, Cucsa.237990, Cucsa.238100, Cucsa.238360, Cucsa.238460, Cucsa.239400, Cucsa.239530, Cucsa.239580, Cucsa.239870, Cucsa.239880, Cucsa.240270, Cucsa.240500, Cucsa.240510, Cucsa.240880, Cucsa.240950,
Cucsa.240980, Cucsa.241660, Cucsa.241970, Cucsa.242730, Cucsa.244240, Cucsa.244290, Cucsa.244650, Cucsa.245770, Cucsa.246960, Cucsa.247040, Cucsa.248340, Cucsa.248840, Cucsa.248890, Cucsa.249070, Cucsa.249280, Cucsa.249300, Cucsa.249410, Cucsa.249900, Cucsa.249920, Cucsa.250080, Cucsa.250260, Cucsa.250350, Cucsa.250450, Cucsa.250600, Cucsa.251040,
Cucsa.251110, Cucsa.251340, Cucsa.252130, Cucsa.252430, Cucsa.252540, Cucsa.252640, Cucsa.252930, Cucsa.253560, Cucsa.253720, Cucsa.254190, Cucsa.254230, Cucsa.254570, Cucsa.254760, Cucsa.254860, Cucsa.254870, Cucsa.254960, Cucsa.255320, Cucsa.255630, Cucsa.255940, Cucsa.256120, Cucsa.256180, Cucsa.256270, Cucsa.256470, Cucsa.256860, Cucsa.257000,
Cucsa.257270, Cucsa.257300, Cucsa.257590, Cucsa.258090, Cucsa.258430, Cucsa.258540, Cucsa.258660, Cucsa.258720, Cucsa.258740, Cucsa.258900, Cucsa.259250, Cucsa.259540, Cucsa.260030, Cucsa.260150, Cucsa.264770, Cucsa.264780, Cucsa.265810, Cucsa.266070, Cucsa.266110, Cucsa.268520, Cucsa.271350, Cucsa.271840, Cucsa.272020, Cucsa.272180, Cucsa.272190,
Cucsa.273040, Cucsa.273890, Cucsa.275220, Cucsa.278960, Cucsa.279710, Cucsa.280220, Cucsa.280240, Cucsa.280690, Cucsa.280800, Cucsa.281120, Cucsa.282020, Cucsa.283130, Cucsa.283140, Cucsa.283220, Cucsa.283490, Cucsa.283540, Cucsa.283550, Cucsa.283710, Cucsa.284370, Cucsa.284480, Cucsa.284610, Cucsa.284660, Cucsa.285020, Cucsa.285150, Cucsa.285160,
Cucsa.285260, Cucsa.285300, Cucsa.285310, Cucsa.285580, Cucsa.285620, Cucsa.285640, Cucsa.286010, Cucsa.286120, Cucsa.286150, Cucsa.286230, Cucsa.286340, Cucsa.286560, Cucsa.286750, Cucsa.288580, Cucsa.288860, Cucsa.288960, Cucsa.289080, Cucsa.289100, Cucsa.289160, Cucsa.292550, Cucsa.296080, Cucsa.299600, Cucsa.299620, Cucsa.299680, Cucsa.300100,
Cucsa.300560, Cucsa.302260, Cucsa.302320, Cucsa.302350, Cucsa.302380, Cucsa.302490, Cucsa.302720, Cucsa.302750, Cucsa.302820, Cucsa.303020, Cucsa.303050, Cucsa.303630, Cucsa.303730, Cucsa.303940, Cucsa.306500, Cucsa.306540, Cucsa.306720, Cucsa.307030, Cucsa.307500, Cucsa.307770, Cucsa.307970, Cucsa.308060, Cucsa.308480, Cucsa.309420, Cucsa.310180,
Cucsa.310260, Cucsa.310460, Cucsa.310590, Cucsa.310670, Cucsa.310900, Cucsa.311000, Cucsa.311260, Cucsa.311290, Cucsa.311430, Cucsa.311590, Cucsa.311690, Cucsa.312250, Cucsa.312290, Cucsa.312370, Cucsa.312390, Cucsa.312430, Cucsa.312530, Cucsa.312860, Cucsa.312950, Cucsa.313370, Cucsa.313570, Cucsa.313610, Cucsa.313660, Cucsa.313830, Cucsa.319600,
Cucsa.320230, Cucsa.320300, Cucsa.320630, Cucsa.321010, Cucsa.321100, Cucsa.321220, Cucsa.321280, Cucsa.321480, Cucsa.321530, Cucsa.322210, Cucsa.322350, Cucsa.322790, Cucsa.325220, Cucsa.325720, Cucsa.325790, Cucsa.325910, Cucsa.325970, Cucsa.325990, Cucsa.326040, Cucsa.326230, Cucsa.327650, Cucsa.327820, Cucsa.327870, Cucsa.328050, Cucsa.328160,
Cucsa.328210, Cucsa.328220, Cucsa.331950, Cucsa.332470, Cucsa.332630, Cucsa.334780, Cucsa.336420, Cucsa.337140, Cucsa.337200, Cucsa.337900, Cucsa.338040, Cucsa.338080, Cucsa.338650, Cucsa.339350, Cucsa.339390, Cucsa.339830, Cucsa.339990, Cucsa.340230, Cucsa.340650, Cucsa.341380, Cucsa.341490, Cucsa.341550, Cucsa.341570, Cucsa.342140, Cucsa.342660,
Cucsa.342880, Cucsa.343110, Cucsa.349030, Cucsa.349080, Cucsa.349290, Cucsa.349520, Cucsa.349640, Cucsa.349700, Cucsa.349800, Cucsa.350870, Cucsa.351020, Cucsa.352180, Cucsa.352200, Cucsa.352460, Cucsa.352690, Cucsa.352790, Cucsa.353100, Cucsa.353140, Cucsa.353280, Cucsa.353730, Cucsa.353940, Cucsa.355830, Cucsa.356000, Cucsa.356030, Cucsa.358500,
Cucsa.358550, Cucsa.359120, Cucsa.360130, Cucsa.360380, Cucsa.360450, Cucsa.361140, Cucsa.362720, Cucsa.363240, Cucsa.363280, Cucsa.363620, Cucsa.363920, Cucsa.364060, Cucsa.364420, Cucsa.365250, Cucsa.365580, Cucsa.366440, Cucsa.368690, Cucsa.370390, Cucsa.370530, Cucsa.370580, Cucsa.370610, Cucsa.372010, Cucsa.375260, Cucsa.377700, Cucsa.378410,
Cucsa.378450, Cucsa.378570, Cucsa.378590, Cucsa.378600, Cucsa.378720, Cucsa.378800, Cucsa.379910, Cucsa.380620, Cucsa.381760, Cucsa.381890, Cucsa.381960, Cucsa.383110, Cucsa.383480, Cucsa.383740, Cucsa.383760, Cucsa.384710, Cucsa.384870, Cucsa.385080, Cucsa.385270, Cucsa.385390, Cucsa.385630, Cucsa.385930, Cucsa.386810, Cucsa.387770, Cucsa.388530,
Cucsa.388700, Cucsa.391650, Cucsa.392790, Cucsa.393850, Cucsa.394070, Cucsa.394980, Cucsa.395350, Cucsa.395660, Cucsa.395690, Cucsa.395850, Cucsa.397720
